Clade-specific metabolism > Brassicaceae > glucosinolate biosynthesis > methylthioalkylmalate isomerase heterodimer
Chara braunii, MapMan bin assignment (PLAZA 5.0)

Identifier: 30.1.1.3
Parent bin: Clade-specific metabolism > Brassicaceae > glucosinolate biosynthesis
Child terms with annotated genes: Clade-specific metabolism > Brassicaceae > glucosinolate biosynthesis > methylthioalkylmalate isomerase heterodimer > large subunit (1)

Clade-specific metabolism > Brassicaceae > glucosinolate biosynthesis > methylthioalkylmalate isomerase heterodimer > large subunit (1):
CBR_g53549
